Phosphatidylinositol signaling pathway in Gambusia affinis

Class: Signal transduction. Proteins placed by automatic annotation (unreviewed entries).

Member. Genes: CCH79_00013402 (A0A315W8S1)
  1D-myo-inositol 3,4-bisphosphate + H2O = 1D-myo-inositol 3-phosphate + phosphate [RHEA:43388]
  1D-myo-inositol 1,3,4-trisphosphate + H2O = 1D-myo-inositol 1,3-bisphosphate + phosphate [RHEA:43392]
Member. Genes: CCH79_00002602 (A0A315W5J2)
  1D-myo-inositol 1,3,4-trisphosphate + H2O = 1D-myo-inositol 1,3-bisphosphate + phosphate [RHEA:43392]
  1D-myo-inositol 3,4-bisphosphate + H2O = 1D-myo-inositol 3-phosphate + phosphate [RHEA:43388]
